Pathway: Vitamin B6 metabolism - Asparagus officinalis (garden asparagus)
KEGG pathway aof00750
Organism: Asparagus officinalis (garden asparagus) (Eukaryotes > Plants > Monocots > Asparagus family)
Projected from a reference pathway through KEGG orthologs, so not all of it need apply to this organism.
Class: Metabolism > Metabolism of cofactors and vitamins

Reactions:
  2-Oxo-3-hydroxy-4-phosphobutanoate <=> O-Phospho-4-hydroxy-L-threonine. O-Phospho-4-hydroxy-L-threonine + 2-Oxoglutarate <=> 2-Oxo-3-hydroxy-4-phosphobutanoate + L-Glutamate (R05085, EC 2.6.1.52). Catalysed by phosphoserine aminotransferase: 109843911.
  Pyridoxine phosphate => Pyridoxal phosphate. Pyridoxine phosphate + Oxygen <=> Hydrogen peroxide + Pyridoxal phosphate (R00278, EC 1.4.3.5). Catalysed by pyridoxamine 5'-phosphate oxidase: 109825740; pyridoxal 5'-phosphate synthase / NAD(P)H-hydrate epimerase: 109833996.
  D-Ribose 5-phosphate + D-Glyceraldehyde 3-phosphate + L-Glutamine => Pyridoxal phosphate. D-Ribose 5-phosphate + D-Glyceraldehyde 3-phosphate + L-Glutamine <=> Pyridoxal phosphate + L-Glutamate + 3 H2O + Orthophosphate (R10089, EC 4.3.3.6). Catalysed by pyridoxal 5'-phosphate synthase pdxS subunit: 109827748; pyridoxal 5'-phosphate synthase pdxT subunit: 109819526.
  O-Phospho-4-hydroxy-L-threonine => 4-Hydroxy-L-threonine. O-Phospho-4-hydroxy-L-threonine + H2O <=> 4-Hydroxy-L-threonine + Orthophosphate (R05086, EC 4.2.3.1). Catalysed by threonine synthase: 109830638, 109840993.
  Pyridoxine <=> Pyridoxal. Pyridoxine + NADP+ <=> Pyridoxal + NADPH + H+ (R01708, EC 1.1.1.65). Catalysed by pyridoxine 4-dehydrogenase: 109837760.
  Pyridoxal => Pyridoxal phosphate. ATP + Pyridoxal <=> ADP + Pyridoxal phosphate (R00174, EC 2.7.1.35). Catalysed by pyridoxine kinase: 109829123.
  Pyridoxal phosphate => Pyridoxal. Pyridoxal phosphate + H2O <=> Pyridoxal + Orthophosphate (R00173, EC 3.1.3.74). Catalysed by pyridoxal phosphate phosphatase PHOSPHO2: 109842437, 109842918, 109847127.
  Pyridoxine <=> Pyridoxal. Pyridoxine + Oxygen <=> Pyridoxal + Hydrogen peroxide (R01711, EC 1.4.3.5). Catalysed by pyridoxamine 5'-phosphate oxidase: 109825740; pyridoxal 5'-phosphate synthase / NAD(P)H-hydrate epimerase: 109833996.
  Pyridoxine => Pyridoxine phosphate. ATP + Pyridoxine <=> ADP + Pyridoxine phosphate (R01909, EC 2.7.1.35). Catalysed by pyridoxine kinase: 109829123.
  Pyridoxine phosphate => Pyridoxine. Pyridoxine + Orthophosphate <=> Pyridoxine phosphate + H2O (R01911, EC 3.1.3.74). Catalysed by pyridoxal phosphate phosphatase PHOSPHO2: 109842437, 109842918, 109847127.
  Pyridoxamine phosphate => Pyridoxal phosphate. Pyridoxamine phosphate + H2O + Oxygen <=> Pyridoxal phosphate + Ammonia + Hydrogen peroxide (R00277, EC 1.4.3.5). Catalysed by pyridoxamine 5'-phosphate oxidase: 109825740; pyridoxal 5'-phosphate synthase / NAD(P)H-hydrate epimerase: 109833996.
  Pyridoxamine <=> Pyridoxal. Pyridoxamine + H2O + Oxygen <=> Pyridoxal + Ammonia + Hydrogen peroxide (R01710, EC 1.4.3.5). Catalysed by pyridoxamine 5'-phosphate oxidase: 109825740; pyridoxal 5'-phosphate synthase / NAD(P)H-hydrate epimerase: 109833996.
  Pyridoxamine => Pyridoxamine phosphate. ATP + Pyridoxamine <=> ADP + Pyridoxamine phosphate (R02493, EC 2.7.1.35). Catalysed by pyridoxine kinase: 109829123.
  Pyridoxamine phosphate => Pyridoxamine. Pyridoxamine + Orthophosphate <=> Pyridoxamine phosphate + H2O (R02494, EC 3.1.3.74). Catalysed by pyridoxal phosphate phosphatase PHOSPHO2: 109842437, 109842918, 109847127.

Compounds on the reference map, across all species:
Pyridoxal phosphate; L-Glutamine; D-Ribose 5-phosphate; D-Glyceraldehyde 3-phosphate; Succinate semialdehyde; Pyridoxal; Glycolaldehyde; D-Erythrose 4-phosphate; Pyridoxine; Pyridoxamine; Pyridoxine phosphate; Pyridoxamine phosphate; 4-Pyridoxate; 4-Pyridoxolactone; 2-(Acetamidomethylene)succinate; 3-Hydroxy-2-methylpyridine-5-carboxylate; 4-Phospho-D-erythronate; 2-(Hydroxymethyl)-4-oxobutanoate; 3-Hydroxy-2-methylpyridine-4,5-dicarboxylate; 2-(Hydroxymethyl)-3-(acetamidomethylene)succinate; 3-Hydroxy-4-hydroxymethyl-2-methylpyridine-5-carboxylate; 2-Methyl-3-hydroxy-5-formylpyridine-4-carboxylate; Isopyridoxal; 5-Pyridoxolactone; 2-Oxo-3-hydroxy-4-phosphobutanoate; O-Phospho-4-hydroxy-L-threonine; 4-Hydroxy-L-threonine; 2-Amino-3-oxo-4-phosphonooxybutyrate; 3-Amino-2-oxopropyl phosphate

Modules complete in this genome:
  Pyridoxal phosphate biosynthesis, R5P + glyceraldehyde-3P + glutamine => pyridoxal-P (M00916)

Related pathways:
  Glycolysis / Gluconeogenesis; Pentose phosphate pathway; Glyoxylate and dicarboxylate metabolism; Butanoate metabolism; Thiamine metabolism
